Organism: Ceratophyllum demersum
Source: MapMan bin assignment (PLAZA 5.0)

Genes assigned to this bin (24):
CDE02G0145, CDE02G0174, CDE02G0722, CDE02G0901, CDE02G1278, CDE02G1585, CDE02G4167, CDE02G4448, CDE02G4697, CDE04G2423, CDE04G2663, CDE04G3495, CDE06G0090, CDE06G2037, CDE07G0698, CDE07G1869, CDE07G1876, CDE09G0043, CDE09G0102, CDE09G0780, CDE09G1180, CDE09G1207, CDE10G0133, CDE11G0017

MapMan bin: Protein modification > phosphorylation > TKL protein kinase superfamily > protein kinase (L-lectin)
Identifier: 18.4.1.19
Parent bin: Protein modification > phosphorylation > TKL protein kinase superfamily
